PlantSEED subsystem: Polyunsaturated fatty acids biosynthesis

Organism: Vitis vinifera. PlantSEED functional roles with their genes and reactions; genes were assigned by protein similarity to curated Arabidopsis enzymes.

Long-chain-fatty-acid--CoA ligase (EC 6.2.1.3)
  genes: GSVIVT01019527001, GSVIVT01008872001, GSVIVT01031892001, GSVIVT01028155001, GSVIVT01030119001, GSVIVT01000074001, GSVIVT01017932001
  ATP + CoA + octanoate <=> PPi + AMP + Octanoyl-CoA
  ATP + CoA + Decanoate <=> PPi + AMP + Decanoyl-CoA
  ATP + CoA + Linoleate <=> PPi + AMP + Linoleoyl-CoA
  ATP + CoA + Palmitate <=> PPi + AMP + Palmitoyl-CoA
  ATP + CoA + Myristic acid <=> PPi + AMP + Myristoyl-CoA
  ATP + CoA + ocdca <=> PPi + AMP + strcoa
  ATP + CoA + Oleate <=> PPi + AMP + cis-octadec-9-enoyl-coa
  ATP + CoA + Nervonic acid <=> PPi + AMP + Nervonoyl-CoA
  ATP + CoA + Docosanoate <=> PPi + AMP + Behenoyl-CoA
Omega-6 fatty acid desaturase (EC 1.14.19.-)
  genes: GSVIVT01003874001, GSVIVT01033502001, GSVIVT01025364001
  O2 + Donor-H2 + Oleoyl-groups <=> 2 H2O + Acceptor + Linoleoyl-groups
  1-(9Z-octadecenoyl)-2-(7Z,10Z-hexadecadienoyl)-3-O-beta-D-galactosyl-sn-glycerol <=> 2 H+ + 1-(9Z,12Z-octadecadienoyl)-2-(7Z,10Z-hexadecadienoyl)-3-O-beta-D-galactosyl-sn-glycerol
  1-(9Z,12Z,15Z-octadecatrienoyl)-2-(7Z-hexadecenoyl)-3-O-beta-D-galactosyl-sn-glycerol <=> 2 H+ + 1-(9Z,12Z,15Z-octadecatrienoyl)-2-(7Z,10Z-hexadecadienoyl)-3-O-beta-D-galactosyl-sn-glycerol
  1-(9Z-octadecenoyl)-2-(7Z,10Z,13Z-hexadecatrienoyl)-3-O-beta-D-galactosyl-sn-glycerol <=> 2 H+ + 1-(9Z,12Z-octadecadienoyl)-2-(7Z,10Z,13Z-hexadecatrienoyl)-3-O-beta-D-galactosyl-sn-glycerol
  1-18:1-2-16:0-digalactosyldiacylglycerol <=> 2 H+ + 1-18:2-2-16:0-digalactosyldiacylglycerol
  1-(9Z-octadecenoyl)-2-(7Z-hexadecenoyl)-3-O-beta-D-galactosyl-sn-glycerol, <=> 2 H+ + 1-(9Z,12Z-octadecadienoyl)-2-(7Z-hexadecenoyl)-3-O-beta-D-galactosyl-sn-glycerol
  1-(9Z-octadecenoyl)-2-(7Z-hexadecenoyl)-3-O-beta-D-galactosyl-sn-glycerol, <=> 2 H+ + 1-(9Z-octadecenoyl)-2-(7Z,10Z-hexadecadienoyl)-3-O-beta-D-galactosyl-sn-glycerol
  1-(9Z-octadecenoyl)-2-(3E-hexadecenoyl)-sn-glycero-3-phospho-(1'-sn-glycerol) <=> 2 H+ + 1-(9Z,12Z-octadecadienoyl)-2-(3E-hexadecenoyl)-sn-glycero-3-phospho-(1'-sn-glycerol)
  1-(9Z,12Z-octadecadienoyl)-2-(7Z-hexadecenoyl)-3-O-beta-D-galactosyl-sn-glycerol <=> 2 H+ + 1-(9Z,12Z-octadecadienoyl)-2-(7Z,10Z-hexadecadienoyl)-3-O-beta-D-galactosyl-sn-glycerol
  1-(9Z-octadecenoyl)-2-hexadecanoyl-3-O-beta-D-galactosyl-sn-glycerol <=> 2 H+ + 1-(9Z,12Z-octadecadienoyl)-2-hexadecanoyl-3-O-beta-D-galactosyl-sn-glycerol
  1-18:1-2-16:0-phosphatidylglycerol <=> 2 H+ + 1-(9Z,12Z-octadecadienoyl)-2-hexadecanoyl-sn-glycero-3-phospho-(1'-sn-glycerol)

Class: Fatty acids

MetaCyc pathways covered: linoleate biosynthesis I (plants)